Urate degradation in Sporisorium reilianum SRZ2

Class: Purine metabolism. Proteins placed by automatic annotation (unreviewed entries).

Sub-pathway: (S)-allantoin from urate
Step 1 of 3: factor independent urate hydroxylase (EC 1.7.3.3). Genes: sr11958 (E6ZL90)
  urate + O2 + H2O = 5-hydroxyisourate + H2O2 [RHEA:21368]
